Ligand: CDH8
Organism: Callithrix jacchus

Receptors in cell-cell communication lists:
- CDH11: listed by ConnectomeDB2025; inferred from the human pair; PMID 29742438
- CDH8: listed by ConnectomeDB2025; inferred from the human pair; PMID 29742438